2650157.13 (emmamglass/ProbioticsAndWomensHealth): Porphyrin and chlorophyll metabolism
Organism: Bacteroides zhangwenhongii
14 reactions and 21 genes.
The model file names no subsystems; reactions are grouped by the subsystem or pathway that their identifiers have in BiGG, VMH, KEGG or MetaCyc, so a group may be only a fragment of its pathway.
Gene identifiers with a prefix, such as boa:Bovatus_01257, appear to be sequence matches in KEGG and can belong to other species.

1. Hydrogenobyrinic-Acid-A,C-Diamide:Cobalt Cobalt-Ligase (Adp-Forming), EC 6.6.1.2
   Co2+ + Hydrogenobyrinate diamide + H2O + ATP <-> Cob(II)yrinate diamide + ADP + Phosphate + 5 H+  (cytosol)
   Genes: boa:Bovatus_01257

2. S-Adenosyl-L-Methionine:Cobalt-Precorrin-5B (C1)-Methyltransferase, EC 2.1.1.195
   Cobalt-precorrin 5B + S-Adenosyl-L-methionine <-> Cobalt-precorrin 6 + S-Adenosyl-homocysteine + H+  (cytosol)
   Genes: fpra:CG447_11805 or pth:PTH_0951 or fpr:FP2_02770

3. S-Adenosyl-L-methionine:precorrin-3B C17-methyltransferase, EC 2.1.1.131
   Precorrin 3B + S-Adenosyl-L-methionine <-> Precorrin 4 + S-Adenosyl-homocysteine + 2 H+  (cytosol)
   Genes: ful:C4N20_15045

4. precorrin-3B C17-methyltransferase, EC 2.1.1.131
   Cobalt-precorrin 3 + S-Adenosyl-L-methionine <-> Cobalt-precorrin 4 + S-Adenosyl-homocysteine + H+  (cytosol)
   Genes: ful:C4N20_15045

5. Magnesium-protoporphyrin IX chelatase, EC 6.6.1.1
   Mg + Protoporphyrin + H2O + ATP <-> Mg-protoporphyrin IX + ADP + Phosphate + 3 H+  (cytosol)
   Genes: paut:Pdca_14000 or mgro:FZ046_14340 or msj:MSSAC_0809 or mka:MK0192

6. Coproporphyrinogen-Iii:S-Adenosyl-L-Methionine Oxidoreductase(Decarboxylating), EC 1.3.98.3, 1.3.99.22
   CoproporphyrinogenIII + 2 S-Adenosyl-L-methionine <-> ProtoporphyrinogenIX + 2 5'-Deoxyadenosine + 2 CO2 + 2 L-Methionine  (cytosol)
   Genes: pet:PEIBARAKI_5567 or csr:Cspa_c34350 or boa:Bovatus_01424

7. Anaerobic Cobalt Chelatase, EC 4.99.1.3
   Sirohydrochlorin + Co2+ <-> Cobalt-precorrin 2 + 2 H+  (cytosol)
   Genes: kal:KALB_1452 or lgo:JCM16774_2166

8. ATP:cobinamide Cobeta-adenosyltransferase, EC 2.5.1.17
   Cobinamide + ATP <-> Adenosyl cobinamide + Triphosphate  (cytosol)
   Genes: bxy:BXY_19060

9. ATP:cob(I)yrinic acid-a,c-diamide Cobeta-adenosyltransferase, EC 2.5.1.17
   Cob(I)yrinate diamide + ATP <-> Adenosyl cobyrinate diamide + Triphosphate  (cytosol)
   Genes: bxy:BXY_19060

10. Atp:Cob(I)Alamin Co-Beta-Adenosyltransferase, EC 2.5.1.17
   Cbl + ATP <-> Calomide + Triphosphate  (cytosol)
   Genes: bxy:BXY_19060

11. Atp-Dependent Ferredoxin:Protochlorophyllide-A 7,8-Oxidoreductase, EC 1.18.-.-, 1.3.7.7
   Protochlorophyllide + H2O + ATP + H+ <-> Chlorophyllide + ADP + Phosphate  (cytosol)
   Genes: hcv:FTV88_2641

12. Hydroxymethylbilane hydro-lyase(cyclizing), EC 4.2.1.75
   Hydroxymethylbilane <-> UroporphyrinogenIII + H2O  (cytosol)
   Genes: bcae:A4V03_18465 or ial:IALB_0540

13. CobT, EC 2.4.2.21
   Dimethylbenzimidazole + Nicotinate ribonucleotide <-> alpha-Ribazole 5'-phosphate + H+ + Niacin  (cytosol)
   Genes: bpsa:BBU_1201

14. Ferroxidase, Iron Ii:Oxygen Oxidoreductase, EC 1.16.3.1
   4 Fe2+ + O2 + 4 H+ <-> 4 fe3 + 2 H2O  (cytosol)
   Genes: bcac:CGC64_05885 or pbor:BSF38_03864

Genes: boa:Bovatus_01257, fpra:CG447_11805, pth:PTH_0951, fpr:FP2_02770, paut:Pdca_14000, mgro:FZ046_14340, msj:MSSAC_0809, mka:MK0192, pet:PEIBARAKI_5567, csr:Cspa_c34350, boa:Bovatus_01424, kal:KALB_1452, lgo:JCM16774_2166, bxy:BXY_19060, hcv:FTV88_2641, bcae:A4V03_18465, ial:IALB_0540, ful:C4N20_15045, bpsa:BBU_1201, bcac:CGC64_05885, pbor:BSF38_03864